Solute transport > carrier-mediated transport > VIT family
Brassica rapa, MapMan bin assignment (PLAZA 5.0)

Identifier: 24.2.12
Parent bin: Solute transport > carrier-mediated transport
Child terms with annotated genes: Solute transport > carrier-mediated transport > VIT family > metal cation transporter (VIT) (2); Solute transport > carrier-mediated transport > VIT family > metal cation transporter (MEB) (5); Solute transport > carrier-mediated transport > VIT family > iron cation transporter (VTL) (6)

Solute transport > carrier-mediated transport > VIT family > metal cation transporter (VIT) (2):
BraA02t08249Z BraA06t27283Z

Solute transport > carrier-mediated transport > VIT family > metal cation transporter (MEB) (5):
BraA06t26429Z, BraA01t01868Z, BraA03t14823Z, BraA01t01870Z, BraA01t01869Z

Solute transport > carrier-mediated transport > VIT family > iron cation transporter (VTL) (6):
- BraA02t07121Z
- BraA03t13540Z
- BraA06t24822Z
- BraA07t29263Z
- BraA07t31769Z
- BraA08t34840Z
